A KEGG organism pathway
Organism: Macaca fascicularis (crab-eating macaque) (Eukaryotes > Animals > Mammals > Primates)
Derived from the reference map by orthology, which does not show that the pathway is active here.

Interactions and regulation (reference wiring, genes placed by orthology)
  Key: -> activation, -| inhibition, => induced expression, =| repressed expression, --- binding, -+- dissociation, ..> indirect effect, -/- lost interaction, ... state change.
  TGFB1/TGFB2/TGFB3 -> the complex of TGFBR1 + TGFBR2
  TGFBR1 -> SMAD3 (phosphorylation)
  SMAD3 ... SMAD3
  SMAD3 => CDKN1A
  MAPK9/MAPK10/MAPK8 -> SMAD3 (phosphorylation)
  SMAD3 => MYC
  EGR2/EGR3 => FASLG
  EGR2/EGR3 --- EP300/CREBBP
  NFKB1 -| NFKB1/RELA
  NFKB1/RELA => MMP9; BCL2
  NFKB1/RELA -+- NFKBIA
  FASLG -> FAS
  FAS -> FADD
  FADD -> the complex of CASP8 + CASP10
  the complex of CASP8 + CASP10 -> BID; CASP3
  PIK3CA group (PIK3CA, PIK3CB, PIK3CD, PIK3R1, PIK3R2, PIK3R3) -> AKT2/AKT1/AKT3 (phosphorylation, indirect effect)
  AKT2/AKT1/AKT3 -> CHUK group (CHUK, IKBKB, IKBKG, 135964355 [IKBKG]) (phosphorylation)
  AKT2/AKT1/AKT3 -| BAD (phosphorylation)
  CHUK group -> NFKBIA
  102115795 [CASP12] -> CASP3
  TP53 => BAX; FAS; CDKN1A
  CDKN1A -| the complex of CCNE1/CCNE2 + CDK2; the complex of CDK2 + CCNA1/CCNA2
  the complex of CCNE1/CCNE2 + CDK2 -> RB1
  RB1 -+- E2F1/E2F2/E2F3
  BCL2 -| BAX
  APAF1 -> CASP9
  APAF1 --- CYCS group (CYCS, 102117102 [CYC], 102120841 [CYC], 102123704 [CYC], 102125088 [CYC], 102127614 [CYC], 102136392 [CYC], 102141866 [CYC], 107127908 [CYC], 107130218 [CYC])
  CASP9 -> CASP3
  BIRC5/102133017 [BIRC5] -| CASP9; CASP3
  ATP6AP1 --- PRKCA/PRKCB/PRKCG
  CCNE1/CCNE2 -+- RB1
  JAK1 group (JAK1, JAK2, JAK3, TYK2) -> STAT1 group (STAT1, STAT2, STAT4, STAT5B, STAT6, 102120556 [STAT5A]); STAT3 (phosphorylation)
  MAPK9/MAPK10/MAPK8 -> JUN; SMAD4
  NFATC1 group (NFATC1, NFATC2, NFATC3, NFATC4) => TNF
  Calcium cation -> PTK2B
  PTK2B -> SRC
  SRC -> GRB2
  GRB2 -> SOS1/SOS2
  SOS1/SOS2 -> HRAS/KRAS/NRAS
  HRAS/KRAS/NRAS -> ARAF/BRAF/RAF1; MAP3K1
  ARAF/BRAF/RAF1 -> MAP2K1/MAP2K2 (phosphorylation)
  MAP2K1/MAP2K2 -> MAPK3/MAPK1 (phosphorylation)
  MAPK3/MAPK1 -> CREB1 group (CREB1, CREB3L4, CREB3L3, CREB3, CREB3L1, CREB3L2, ATF2, ATF4, CREB5, ATF6B) (phosphorylation, indirect effect)
  PRKCA/PRKCB/PRKCG -> ARAF/BRAF/RAF1
  NFKBIA -+- NFKB1/RELA
  the complex of CREB1 group + ATF2 => CXCL8; PCNA
  JUN/FOS => MMP9
  TLR2 -> the complex of MYD88 + TIRAP
  the complex of MYD88 + TIRAP -> the complex of IRAK1 + IRAK4
  the complex of IRAK1 + IRAK4 -> TIRAP
  NFKB1/RELA => TNF; IL6
  IRAK4 -> TLR4; TRAF6
  TLR4 -> TICAM2
  TICAM2 -> TICAM1
  TICAM1 -> TRAF3
  TRAF3 -> TBK1
  TRAF6 -> TAB1
  TLR3 -> TICAM1
  MAP3K7 -> CHUK group; MAP2K1/MAP2K2; MAP2K3/MAP2K6; MAP2K4/MAP2K7 (phosphorylation)
  CHUK group phosphorylates NFKBIA
  MAP2K3/MAP2K6 -> MAPK12 group (MAPK12, MAPK13, MAPK14, MAPK11) (phosphorylation)
  MAPK12 group -> MAPK9 group (MAPK9, MAPK10, MAPK8, JUN)
  MAP2K1/MAP2K2 -> MAPK12 group; MAPK9/MAPK10/MAPK8 (phosphorylation)
  MAPK9/MAPK10/MAPK8 -> SRC
  MAPK9/MAPK10/MAPK8 -> MAPK9 group (phosphorylation)
  IFNA8 group (IFNA8, IFNA2, IFNA6, 102115289 [IFNA], 102140303 [IFNA], 102141352 [IFNA], 102141744 [IFNA], 102144479 [IFNA], 102144833 [IFNA], 102145208 [IFNA], 102145962 [IFNA], 102146344 [IFNA], 102146717 [IFNA], 102147079 [IFNA], 123569038 [IFNA], 135967426 [IFNA]) -> IFNAR1
  IFNAR1 -> the complex of STAT1 + STAT2 (phosphorylation, indirect effect)
  the complex of STAT1 + STAT2 => MYD88
  RIGI -> MAVS
  MAVS -> TRAF3
  IFIH1 -> MAVS
  the complex of TBK1 + IKBKE -> IRF3/IRF7 (phosphorylation)
  IRF3/IRF7 => IFNA8 group; IFNB1

Genes
  PIK3CA (102122725): phosphatidylinositol 4,5-bisphosphate 3-kinase catalytic subunit alpha isoform isoform X1 [K00922; EC 2.7.1.153]
  PIK3CB (102142026): phosphatidylinositol 4,5-bisphosphate 3-kinase catalytic subunit beta isoform [K00922; EC 2.7.1.153]
  PIK3CD (102143464): phosphatidylinositol 4,5-bisphosphate 3-kinase catalytic subunit delta isoform isoform X1 [K00922; EC 2.7.1.153]
  MMP9 (102117693): matrix metalloproteinase-9 [K01403; EC 3.4.24.35]
  APAF1 (102137473): apoptotic protease-activating factor 1 isoform X1 [K02084]
  BAD (102121921): bcl2-associated agonist of cell death [K02158]
  BAX (102132255): apoptosis regulator BAX isoform X7 [K02159]
  BCL2 (102138212): apoptosis regulator Bcl-2 [K02161]
  CASP3 (102144182): caspase-3 isoform X1 [K02187; EC 3.4.22.56]
  CDK2 (102139233): cyclin-dependent kinase 2 isoform X1 [K02206; EC 2.7.11.22]
  FADD (101866285): FAS-associated death domain protein [K02373]
  NFKB1 (102138273): nuclear factor NF-kappa-B p105 subunit isoform X3 [K02580]
  PIK3R1 (101866246): phosphatidylinositol 3-kinase regulatory subunit alpha isoform X2 [K02649]
  PIK3R2 (102124804): phosphatidylinositol 3-kinase regulatory subunit beta [K02649]
  PIK3R3 (102137291): phosphatidylinositol 3-kinase regulatory subunit gamma isoform X1 [K02649]
  PRKCA (102135875): protein kinase C alpha type isoform X2 [K02677; EC 2.7.11.13]
  HRAS (102118744): GTPase HRas [K02833]
  SOS1 (102135079): son of sevenless homolog 1 isoform X1 [K03099]
  SOS2 (102138313): son of sevenless homolog 2 isoform X1 [K03099]
  TNF (102139631): tumor necrosis factor [K03156]
  TRAF3 (102141355): TNF receptor-associated factor 3 isoform X1 [K03174]
  TRAF6 (102128596): TNF receptor-associated factor 6 [K03175; EC 2.3.2.27]
  ATP6AP1 (102142621): V-type proton ATPase subunit S1 [K03662]
  GRB2 (102118276): growth factor receptor-bound protein 2 isoform X1 [K04364]
  BRAF (101866436): serine/threonine-protein kinase B-raf isoform X1 [K04365; EC 2.7.11.1]
  RAF1 (102125312): RAF proto-oncogene serine/threonine-protein kinase isoform X1 [K04366; EC 2.7.11.1]
  MAP2K1 (102141214): dual specificity mitogen-activated protein kinase kinase 1 isoform X1 [K04368; EC 2.7.12.2]
  MAP2K2 (102140855): dual specificity mitogen-activated protein kinase kinase 2 isoform X1 [K04369; EC 2.7.12.2]
  MAPK3 (102116996): mitogen-activated protein kinase 3 isoform X1 [K04371; EC 2.7.11.24]
  MAPK1 (102145011): mitogen-activated protein kinase 1 [K04371; EC 2.7.11.24]
  ATF4 (102117938): cyclic AMP-dependent transcription factor ATF-4 [K04374]
  102131144: ETS domain-containing protein Elk-1-like [K04375]
  102137357: ETS domain-containing protein Elk-1-like [K04375]
  ELK1 (102146168): ETS domain-containing protein Elk-1 [K04375]
  MYC (102127966): myc proto-oncogene protein [K04377]
  FOS (102143716): protein C-Fos [K04379]
  TGFBR2 (102134273): TGF-beta receptor type-2 isoform X1 [K04388; EC 2.7.11.30]
  FASLG (102139406): tumor necrosis factor ligand superfamily member 6 [K04389]
  FAS (135964343): tumor necrosis factor receptor superfamily member 6 isoform X1 [K04390]
  CASP8 (101865354): caspase-8 isoform X3 [K04398; EC 3.4.22.61]
  CASP9 (102126830): caspase-9 isoform X1 [K04399; EC 3.4.22.62]
  CASP10 (102144792): caspase-10 isoform X1 [K04400; EC 3.4.22.63]
  TAB1 (102122493): TGF-beta-activated kinase 1 and MAP3K7-binding protein 1 isoform X1 [K04403]
  TAB2 (101865975): TGF-beta-activated kinase 1 and MAP3K7-binding protein 2 [K04404]
  MAP3K1 (102123041): mitogen-activated protein kinase kinase kinase 1 isoform X3 [K04416; EC 2.7.11.25]
  MAP3K7 (102140498): mitogen-activated protein kinase kinase kinase 7 isoform X1 [K04427; EC 2.7.11.25]
  MAP2K4 (102125035): dual specificity mitogen-activated protein kinase kinase 4 isoform X1 [K04430; EC 2.7.12.2]
  MAP2K7 (102126975): dual specificity mitogen-activated protein kinase kinase 7 isoform X2 [K04431; EC 2.7.12.2]
  MAP2K3 (102116823): dual specificity mitogen-activated protein kinase kinase 3 isoform X1 [K04432; EC 2.7.12.2]
  MAP2K6 (101925060): dual specificity mitogen-activated protein kinase kinase 6 isoform X4 [K04433; EC 2.7.12.2]
  MAPK9 (102118497): mitogen-activated protein kinase 9 isoform X1 [K04440; EC 2.7.11.24]
  MAPK10 (102121272): mitogen-activated protein kinase 10 isoform X1 [K04440; EC 2.7.11.24]
  MAPK8 (102126339): mitogen-activated protein kinase 8 isoform X2 [K04440; EC 2.7.11.24]
  MAPK12 (101867305): mitogen-activated protein kinase 12 isoform X1 [K04441; EC 2.7.11.24]
  MAPK13 (101867352): mitogen-activated protein kinase 13 isoform X2 [K04441; EC 2.7.11.24]
  MAPK14 (101926770): mitogen-activated protein kinase 14 isoform X3 [K04441; EC 2.7.11.24]
  MAPK11 (102134421): mitogen-activated protein kinase 11 isoform X1 [K04441; EC 2.7.11.24]
  NFATC1 (102133233): nuclear factor of activated T-cells, cytoplasmic 1 isoform X1 [K04446]
  JAK2 (102119008): tyrosine-protein kinase JAK2 isoform X1 [K04447; EC 2.7.10.2]
  JUN (102126446): transcription factor Jun [K04448]
  ATF2 (101925838): cyclic AMP-dependent transcription factor ATF-2 isoform X1 [K04450]
  TP53 (102135998): cellular tumor antigen P53 [K04451]
  AKT2 (102132744): RAC-beta serine/threonine-protein kinase isoform X1 [K04456; EC 2.7.11.1]
  AKT1 (102142406): RAC-alpha serine/threonine-protein kinase [K04456; EC 2.7.11.1]
  AKT3 (102144461): RAC-gamma serine/threonine-protein kinase isoform X4 [K04456; EC 2.7.11.1]
  CHUK (102115964): inhibitor of nuclear factor kappa-B kinase subunit alpha isoform X1 [K04467; EC 2.7.11.10]
  EP300 (102131731): histone acetyltransferase p300 isoform X2 [K04498; EC 2.3.1.48]
  CREBBP (102135037): CREB-binding protein isoform X2 [K04498; EC 2.3.1.48]
  SMAD4 (102142438): mothers against decapentaplegic homolog 4 isoform X1 [K04501]
  TGFBR1 (102115287): TGF-beta receptor type-1 isoform X3 [K04674; EC 2.7.11.30]
  STAT3 (102118402): signal transducer and activator of transcription 3 isoform X1 [K04692]
  BID (102143226): BH3-interacting domain death agonist isoform X2 [K04726]
  MYD88 (101866832): myeloid differentiation primary response protein MyD88 isoform X1 [K04729]
  IRAK1 (102134829): interleukin-1 receptor-associated kinase 1 isoform X1 [K04730; EC 2.7.11.1]
  IRAK4 (102140231): interleukin-1 receptor-associated kinase 4 isoform X1 [K04733; EC 2.7.11.1]
  NFKBIA (101867458): NF-kappa-B inhibitor alpha [K04734]
  RELA (101867324): transcription factor p65 isoform X1 [K04735]
  102115795: caspase-12 isoform X1 [K04741; EC 3.4.22.-]
  PCNA (102124021): proliferating cell nuclear antigen [K04802]
  IFNAR1 (101926190): interferon alpha/beta receptor 1 isoform X3 [K05130]
  TLR3 (102138517): toll-like receptor 3 [K05401]
  TIRAP (102121169): toll/interleukin-1 receptor domain-containing adapter protein isoform X2 [K05403]
  IL6 (102138971): interleukin-6 precursor [K05405]
  TICAM2 (102142245): TIR domain-containing adapter molecule 2 [K05409]
  TBK1 (102144774): serine/threonine-protein kinase TBK1 isoform X1 [K05410; EC 2.7.11.10]
  IRF3 (102132745): interferon regulatory factor 3 isoform X1 [K05411]
  102115289: interferon alpha-17 [K05414]
  102140303: interferon alpha-1/13 [K05414]
  IFNA8 (102140954): interferon alpha-8 [K05414]
  102141352: interferon alpha-1/13-like [K05414]
  102141744: interferon alpha-1/13 [K05414]
  IFNA2 (102142148): interferon alpha-2 [K05414]
  IFNA6 (102143043): interferon alpha-6 [K05414]
  102144479: interferon alpha-14 [K05414]
  102144833: interferon alpha-4-like [K05414]
  102145208: interferon alpha-10 [K05414]
  102145962: interferon alpha-17 [K05414]
  102146344: interferon alpha-17-like [K05414]
  102146717: interferon alpha-17 [K05414]
  102147079: interferon alpha-17-like [K05414]
  123569038: interferon alpha-17-like [K05414]
  135967426: interferon alpha [K05414]
  IFNB1 (102115670): interferon beta [K05415]
  SRC (102116225): proto-oncogene tyrosine-protein kinase Src isoform X1 [K05704; EC 2.7.10.2]
  TICAM1 (102122857): TIR domain-containing adapter molecule 1 [K05842]
  CREB1 (102141699): cyclic AMP-responsive element-binding protein 1 isoform X2 [K05870]
  PTK2B (102130539): protein-tyrosine kinase 2-beta isoform X2 [K05871; EC 2.7.10.2]
  HSPG2 (102145976): basement membrane-specific heparan sulfate proteoglycan core protein isoform X1 [K06255]
  RB1 (102145859): retinoblastoma-associated protein isoform X1 [K06618]
  E2F3 (102138138): transcription factor E2F3 isoform X1 [K06620]
  CDKN1A (102136063): cyclin-dependent kinase inhibitor 1 [K06625]
  CCNE1 (102137714): G1/S-specific cyclin-E1 isoform X1 [K06626]
  CCNE2 (102138564): G1/S-specific cyclin-E2 isoform X3 [K06626]
  CCNA1 (101926559): cyclin-A1 isoform X1 [K06627]
  CCNA2 (102122434): cyclin-A2 [K06627]
  IKBKB (102146604): inhibitor of nuclear factor kappa-B kinase subunit beta isoform X1 [K07209; EC 2.7.11.10]
  IKBKG (102115368): NF-kappa-B essential modulator isoform X1 [K07210]
  135964355: NF-kappa-B essential modulator isoform X1 [K07210]
  IKBKE (102126428): inhibitor of nuclear factor kappa-B kinase subunit epsilon isoform X1 [K07211; EC 2.7.11.10]
  KRAS (102131483): GTPase KRas isoform X1 [K07827]
  NRAS (102137913): GTPase NRas [K07828]
  BIRC5 (102120307): baculoviral IAP repeat-containing protein 5 [K08731]
  102133017: baculoviral IAP repeat-containing protein 5-like [K08731]
  102117102: cytochrome c [K08738]
  CYCS (102120205): cytochrome c [K08738]
  102120841: cytochrome c [K08738]
  102123704: cytochrome c [K08738]
  102125088: cytochrome c [K08738]
  102127614: cytochrome c [K08738]
  102136392: cytochrome c [K08738]
  102141866: cytochrome c [K08738]
  107127908: cytochrome c [K08738]
  107130218: cytochrome c [K08738]
  ARAF (101925249): serine/threonine-protein kinase A-Raf isoform X2 [K08845; EC 2.7.11.1]
  CREB5 (102123367): cyclic AMP-responsive element-binding protein 5 isoform X1 [K09047]
  CREB3L4 (102134095): cyclic AMP-responsive element-binding protein 3-like protein 4 isoform X2 [K09048]
  CREB3L3 (102136437): cyclic AMP-responsive element-binding protein 3-like protein 3 isoform X1 [K09048]
  CREB3 (102139679): cyclic AMP-responsive element-binding protein 3 [K09048]
  CREB3L1 (102142378): cyclic AMP-responsive element-binding protein 3-like protein 1 [K09048]
  CREB3L2 (102146405): cyclic AMP-responsive element-binding protein 3-like protein 2 isoform X1 [K09048]
  ATF6B (102129446): cyclic AMP-dependent transcription factor ATF-6 beta isoform X1 [K09049]
  E2F2 (102128093): transcription factor E2F2 isoform X1 [K09389]
  IRF7 (102130894): interferon regulatory factor 7 isoform X2 [K09447]
  CXCL8 (102127272): interleukin-8 [K10030]
  DDB2 (102124623): DNA damage-binding protein 2 isoform X1 [K10140]
  TLR2 (102146068): toll-like receptor 2 isoform X1 [K10159]
  TLR4 (102136906): toll-like receptor 4 isoform X1 [K10160]
  DDB1 (102139788): DNA damage-binding protein 1 [K10610]
  JAK1 (102123983): tyrosine-protein kinase JAK1 isoform X1 [K11217; EC 2.7.10.2]
  JAK3 (102134669): tyrosine-protein kinase JAK3 isoform X1 [K11218; EC 2.7.10.2]
  TYK2 (102143094): non-receptor tyrosine-protein kinase TYK2 isoform X2 [K11219; EC 2.7.10.2]
  STAT1 (101925134): signal transducer and activator of transcription 1-alpha/beta isoform X2 [K11220]
  STAT2 (102133020): signal transducer and activator of transcription 2 isoform X1 [K11221]
  STAT4 (101925110): signal transducer and activator of transcription 4 isoform X1 [K11222]
  102120556: signal transducer and activator of transcription 5A [K11223]
  STAT5B (102127060): signal transducer and activator of transcription 5B isoform X1 [K11224]
  STAT6 (102117594): signal transducer and activator of transcription 6 isoform X1 [K11225]
  DDX3X (101925122): ATP-dependent RNA helicase DDX3X isoform X1 [K11594; EC 5.6.2.7]
  EGR2 (102115320): E3 SUMO-protein ligase EGR2 isoform X1 [K12496]
  EGR3 (102131952): early growth response protein 3 isoform X1 [K12497]
  RIGI (102141351): antiviral innate immune response receptor RIG-I isoform X1 [K12646; EC 5.6.2.6]
  IFIH1 (102135560): interferon-induced helicase C domain-containing protein 1 [K12647; EC 5.6.2.6]
  MAVS (102132372): mitochondrial antiviral-signaling protein isoform X1 [K12648]
  TGFB1 (102129546): transforming growth factor beta-1 proprotein isoform X2 [K13375]
  TGFB2 (101925182): transforming growth factor beta-2 proprotein isoform X1 [K13376]
  TGFB3 (102119907): transforming growth factor beta-3 proprotein isoform X1 [K13377]
  SLC10A1 (102138916): sodium/bile acid cotransporter [K14341]
  VDAC3 (102116568): non-selective voltage-gated ion channel VDAC3 isoform X1 [K15041]
  YWHAQ (101866542): 14-3-3 protein theta [K16197]
  YWHAB (101926442): 14-3-3 protein beta/alpha [K16197]
  YWHAZ (102115184): 14-3-3 protein zeta/delta [K16197]
  102138573: 14-3-3 protein theta-like [K16197]
  107126481: LOW QUALITY PROTEIN: 14-3-3-like protein GF14 omicron [K16197]
  123573615: 14-3-3 protein theta-like [K16197]
  NFATC2 (102136960): nuclear factor of activated T-cells, cytoplasmic 2 isoform X1 [K17332]
  NFATC3 (102136724): nuclear factor of activated T-cells, cytoplasmic 3 isoform X1 [K17333]
  NFATC4 (102125274): nuclear factor of activated T-cells, cytoplasmic 4 isoform X2 [K17334]
  E2F1 (102146018): transcription factor E2F1 [K17454]
  PRKCB (102116992): protein kinase C beta type isoform X1 [K19662; EC 2.7.11.13]
  PRKCG (101865773): protein kinase C gamma type [K19663; EC 2.7.11.13]
  SMAD3 (102146086): mothers against decapentaplegic homolog 3 isoform X2 [K23605]

This pathway is Hepatitis B - Macaca fascicularis (crab-eating macaque).
KEGG pathway mcf05161
Class: Human Diseases > Infectious disease: viral

Hepatitis B virus (HBV) is an enveloped virus and contains a partially double-stranded relaxed circular DNA (RC-DNA) genome. After entry into hepatocytes, HBV RC-DNA is transported to the nucleus and converted into a covalently closed circular molecule cccDNA. The cccDNA is the template for transcription of all viral RNAs including the pregenomic RNA (pgRNA), encoding for 7 viral proteins: large, middle, and small envelope proteins (LHBs, MHBs, and SHBs) that form the surface antigen (HBsAg), the core antigen (HBcAg), the e antigen (HBeAg), the HBV polymerase, and the regulatory protein X (HBx). The pgRNA interacts with the viral polymerase protein to initiate the encapsidation into the core particles. Through endoplasmic reticulum, the core particles finish assembling with the envelope proteins and are released. HBV infection leads to a wide spectrum of liver diseases raging from chronic hepatitis, cirrhosis to hepatocellular carcinoma. The mechanism of liver injury is still not clear. However, HBV proteins target host proteins, involved in a variety of functions, thus regulating transcription, cellular signaling cascades, proliferation, differentiation, and apoptosis.
